Pentose phosphate pathway in Bimuria novae-zelandiae CBS 107.79

Class: Carbohydrate degradation. Proteins placed by automatic annotation (unreviewed entries).

Sub-pathway: D-ribose 5-phosphate from D-ribulose 5-phosphate (non-oxidative stage)
Step 1 of 1: ribose-5-phosphate isomerase (EC 5.3.1.6). Genes: BU23DRAFT_490137 (A0A6A5UJ60)
  aldehydo-D-ribose 5-phosphate = D-ribulose 5-phosphate [RHEA:14657]

Sub-pathway: D-glyceraldehyde 3-phosphate and beta-D-fructose 6-phosphate from D-ribose 5-phosphate and D-xylulose 5-phosphate (non-oxidative stage)
Step 2 of 3: transaldolase (EC 2.2.1.2). Genes: BU23DRAFT_598763 (A0A6A5V962)
  D-sedoheptulose 7-phosphate + D-glyceraldehyde 3-phosphate = D-erythrose 4-phosphate + beta-D-fructose 6-phosphate [RHEA:17053]

Sub-pathway: D-ribulose 5-phosphate from D-glucose 6-phosphate (oxidative stage)
Step 1 of 3: glucose-6-phosphate dehydrogenase (NADP(+)) (EC 1.1.1.49); glucose-6-phosphate dehydrogenase [NAD(P)(+)] (EC 1.1.1.363). Genes: BU23DRAFT_555661 (A0A6A5V2Y6)
  D-glucose 6-phosphate + NADP(+) = 6-phospho-D-glucono-1,5-lactone + NADPH + H(+) [RHEA:15841]
Step 2 of 3: 6-phosphogluconolactonase (EC 3.1.1.31). Genes: BU23DRAFT_561582 (A0A6A5ULS0)
  6-phospho-D-glucono-1,5-lactone + H2O = 6-phospho-D-gluconate + H(+) [RHEA:12556]
Step 3 of 3: phosphogluconate dehydrogenase (NADP(+)-dependent, decarboxylating) (EC 1.1.1.44). Genes: BU23DRAFT_554370 (A0A6A5V959), BU23DRAFT_449145 (A0A6A5VQZ4)
  6-phospho-D-gluconate + NADP(+) = D-ribulose 5-phosphate + CO2 + NADPH [RHEA:10116]

Sub-pathway: D-xylulose 5-phosphate from D-ribulose 5-phosphate (non-oxidative stage)
Step 1 of 1: ribulose-phosphate 3-epimerase (EC 5.1.3.1). Genes: BU23DRAFT_634509 (A0A6A5VCW1)
  D-ribulose 5-phosphate = D-xylulose 5-phosphate [RHEA:13677]
